One subsystem of Gut microbiome atlas model msp_0224, a genome-scale metabolic model of Prevotella copri 2 (metagenomic species pangenome msp_0224): 9 reactions.
The model file names no subsystems; reactions are grouped by the subsystem or pathway that their identifiers have in BiGG, VMH, KEGG or MetaCyc, so a group may be only a fragment of its pathway.

- H2O + Dutch liquid <-> H+ + Cl- + 2-Chloroethanol in the cytosol. 1,2-Dichloroethane halidohydrolase (EC 3.8.1.5), no gene assigned.
- H2O + trans-1,3-Dichloropropene <-> H+ + Cl- + trans-3-Chloro-2-propene-1-ol in the cytosol. trans-1,3-Dichloropropene chlorohydrolase (EC 3.8.1.5), no gene assigned.
- H2O + cis-1,3-Dichloropropene <-> H+ + Cl- + cis-3-Chloro-2-propene-1-ol in the cytosol. cis-1,3-Dichloropropene chlorohydrolase (EC 3.8.1.5), no gene assigned.
- NAD + cis-3-Chloro-2-propene-1-ol <-> NADH + H+ + cis-3-Chloroallyl aldehyde in the cytosol. cis-3-Chloro-2-propene-1-ol:NAD+ oxidoreductase (EC 1.1.1.1), no gene assigned.
- H2O + cis-3-Chloroallyl aldehyde -> 3 H+ + cis-3-Chloroacrylic acid in the cytosol. rxn06890 (EC 1.2.1.3), no gene assigned.
- NAD + trans-3-Chloro-2-propene-1-ol <-> NADH + H+ + 3-Chloroallyl aldehyde in the cytosol. trans-3-Chloro-2-propene-1-ol:NAD+ oxidoreductase (EC 1.1.1.1), no gene assigned.
- H2O + 3-Chloroallyl aldehyde -> 3 H+ + trans-3-Chloroacrylic acid in the cytosol. rxn03552 (EC 1.2.1.3), no gene assigned.
- H2O + NAD + 2-Chloroethanal -> NADH + 2 H+ + Chloroacetic acid in the cytosol. Chloroacetaldehyde:NAD+ oxidoreductase (EC 1.2.1.3), no gene assigned.
- H2O + ATP + H+ + Ethyne + Reducedferredoxin <-> ADP + Phosphate + Ethylene + Oxidizedferredoxin in the cytosol. rxn06926 (EC 1.18.6.1), no gene assigned.

Subsystem: Chloroalkane and chloroalkene degradation